GMP biosynthesis in Martelella lutilitoris

Class: Purine metabolism. Proteins placed by automatic annotation (unreviewed entries).

Sub-pathway: GMP from XMP (L-Gln route)
Step 1 of 1: GMP synthase (glutamine-hydrolyzing) (EC 6.3.5.2). Genes: guaA (FF124_11160, A0A5C4JPK9)
  XMP + L-glutamine + ATP + H2O = GMP + L-glutamate + AMP + diphosphate + 2 H(+) [RHEA:11680]
